Pathway: RNA polymerase - Kutzneria buriramensis
KEGG pathway kbr03020
Organism: Kutzneria buriramensis (Prokaryotes > Bacteria > Actinomycetota > Kutzneria)
Genes are placed on KEGG's reference pathway by orthology. The organism may not use every step.
Only part of this genome's gene assignments is listed here.
Class: Genetic Information Processing > Transcription

[Genes]
rpoZ (Q4V65_09605): DNA-directed RNA polymerase subunit omega [K03060; EC 2.7.7.6]
